Menaquinone biosynthesis in Caballeronia insecticola

Class: Quinol/quinone metabolism. Proteins placed by automatic annotation (unreviewed entries).

Sub-pathway: menaquinol from 1,4-dihydroxy-2-naphthoate
Step 2 of 2: demethylmenaquinone methyltransferase (EC 2.1.1.163); 2-methoxy-6-polyprenyl-1,4-benzoquinol methylase (EC 2.1.1.201). Genes: ubiE (BRPE64_ACDS02950, R4WF51)
  a 2-demethylmenaquinol + S-adenosyl-L-methionine = a menaquinol + S-adenosyl-L-homocysteine + H(+) [RHEA:42640]
  a 2-methoxy-6-(all-trans-polyprenyl)benzene-1,4-diol + S-adenosyl-L-methionine = a 5-methoxy-2-methyl-3-(all-trans-polyprenyl)benzene-1,4-diol + S-adenosyl-L-homocysteine + H(+) [RHEA:28286]
